reactive oxygen species degradation in Saccharina japonica
Subsystem of sjapgem S.japonica carotenoid curated, a genome-scale metabolic model of Saccharina japonica. It holds 3 reactions and 20 genes.

reaction | equation | compartment | EC | gene rule | PMID
catalase | 2 hydrogen peroxide → 2 H2O + oxygen | cytosol | - | SJ03402 | -
glutathione peroxidase | 2 glutathione + hydrogen peroxide → glutathione disulfide + 2 H2O | cytosol | - | (SJ01572) or (SJ12662) or (SJ17873) or (SJ16746) or (SJ06139) or (SJ02437) or (SJ20157) or (SJ21059) or (SJ14909) or (SJ12557) or (SJ08182) | -
superoxide dismutase | 2 superoxide + 2 H+ → hydrogen peroxide + oxygen | cytosol | - | (SJ20857) or (SJ11615) or (SJ11227) or (SJ11999) or (SJ13971) or (SJ13977) or (SJ13976) or (SJ00405) | -

Genes: SJ03402, SJ01572, SJ12662, SJ17873, SJ16746, SJ06139, SJ02437, SJ20157, SJ21059, SJ14909, SJ12557, SJ08182, SJ20857, SJ11615, SJ11227, SJ11999, SJ13971, SJ13977, SJ13976, SJ00405